One subsystem of Path2Models BMID000000140783, a genome-scale metabolic model of Cupriavidus taiwanensis LMG 19424: 28 reactions and 53 genes.
The model assigns no subsystems; reactions are grouped by the KEGG pathway of their KEGG reaction, so a group may be only a fragment of its pathway. Arrows are two-way because the pipeline did not curate directions.

1. CDP-diacylglycerol:L-serine 3-phosphatidyltransferase, EC 2.7.8.8
   H(+) + CMP + 3-sn-phosphatidyl-L-serine <-> a CDP-diacylglycerol + L-serine  (intracellular)
   Genes: pssA or RALTA_RS20265 or MetaCyc_GJNE_4152_MONOMER or MetaCyc_GJNE_1009_MONOMER

2. CTP:phosphatidate cytidyltransferase, EC 2.7.7.41
   H(+) + diphosphate(3-) + a CDP-diacylglycerol <-> H(+) + a 1,2-diacylglycerol-3-phosphate + CTP(3-)  (intracellular)
   Genes: RALTA_RS08105 or RALTA_RS08250 or MetaCyc_GJNE_1666_MONOMER or MetaCyc_GJNE_1695_MONOMER

3. acyl-CoA:1-acyl-sn-glycerol-3-phosphate 2-O-acyltransferase, EC 2.3.1.51
   a 1,2-diacylglycerol-3-phosphate + CoA <-> 1-acyl-sn-glycerol 3-phosphate + acyl-CoA  (intracellular)
   Genes: RALTA_RS02325 or RALTA_RS11625 or MetaCyc_GJNE_474_MONOMER or MetaCyc_GJNE_1213_MONOMER or MetaCyc_GJNE_2386_MONOMER

4. acyl-CoA:sn-glycerol-3-phosphate 1-O-acyltransferase, EC 2.3.1.15
   CoA + 1-acyl-sn-glycerol 3-phosphate <-> acyl-CoA + sn-glycerol 3-phosphate(2-)  (intracellular)
   Genes: plsY or plsX or MetaCyc_GJNE_542_MONOMER or MetaCyc_GJNE_2066_MONOMER

5. Phosphatidylglycerol cholinephosphohydrolase, EC 3.1.4.3
   H2O + sn-glycerol 3-phosphate(2-) <-> H(+) + 1,2-diacyl-sn-glycerol + sn-glycerol 3-phosphate(2-)  (intracellular)
   Genes: RALTA_RS10745 or RALTA_RS17420 or RALTA_RS20785

6. ATP:1,2-diacylglycerol 3-phosphotransferase, EC 2.7.1.107
   H(+) + a 1,2-diacylglycerol-3-phosphate + ADP <-> ATP + 1,2-diacyl-sn-glycerol  (intracellular)
   Genes: RALTA_RS04800 or MetaCyc_GJNE_997_MONOMER

7. Phosphatidylcholine cholinephosphohydrolase, EC 3.1.4.3
   H(+) + choline phosphate + 1,2-diacyl-sn-glycerol <-> a 1,2-diacyl-sn-glycero-3-phosphocholine + H2O  (intracellular)
   Genes: RALTA_RS10745 or RALTA_RS17420 or RALTA_RS20785 or MetaCyc_GJNE_3561_MONOMER or MetaCyc_GJNE_4272_MONOMER or MetaCyc_GJNE_2208_MONOMER

8. Phosphatidylcholine phosphatidohydrolase, EC 3.1.4.4
   H(+) + a 1,2-diacylglycerol-3-phosphate + choline <-> a 1,2-diacyl-sn-glycero-3-phosphocholine + H2O  (intracellular)
   Genes: RALTA_RS20650 or MetaCyc_GJNE_4140_MONOMER or MetaCyc_GJNE_4240_MONOMER

9. Phosphatidylcholine 2-acylhydrolase, EC 3.1.1.4
   H(+) + fatty acid anion + 1-acylglycerophosphocholine <-> H(+) + a 1,2-diacyl-sn-glycero-3-phosphocholine + H2O  (intracellular)
   Genes: MetaCyc_GJNE_1106_MONOMER

10. Phosphatidylcholine 1-acylhydrolase, EC 3.1.1.32
   H(+) + 2-acylglycerophosphocholine + fatty acid anion <-> H(+) + a 1,2-diacyl-sn-glycero-3-phosphocholine + H2O  (intracellular)

11. Phosphatidylethanolamine ethanolaminephosphohydrolase, EC 3.1.4.3
   H2O + sn-glycero-3-phosphoethanolamine zwitterion <-> phosphoethanolamine + 1,2-diacyl-sn-glycerol  (intracellular)
   Genes: RALTA_RS10745 or RALTA_RS17420 or RALTA_RS20785

12. 1,2-diacyl-sn-glycerol 3-phosphate phosphohydrolase, EC 3.1.3.4, 3.1.3.81
   1,2-diacyl-sn-glycerol + phosphate <-> a 1,2-diacylglycerol-3-phosphate + H2O  (intracellular)
   Genes: RALTA_RS04800

13. Phosphatidylethanolamine phosphatidohydrolase, EC 3.1.4.4
   H2O + sn-glycero-3-phosphoethanolamine zwitterion <-> a 1,2-diacylglycerol-3-phosphate + ethanolamine  (intracellular)
   Genes: RALTA_RS20650

14. CTP:1,2-diacyl-sn-glycerol 3-phosphotransferase, EC 2.7.1.174
   H(+) + a 1,2-diacylglycerol-3-phosphate + CDP <-> 1,2-diacyl-sn-glycerol + CTP(3-)  (intracellular)
   Genes: RALTA_RS04800

15. sn-Glycero-3-phosphoethanolamine glycerophosphohydrolase, EC 3.1.4.2, 3.1.4.46
   H2O + sn-glycero-3-phosphoethanolamine zwitterion <-> H(+) + ethanolamine + sn-glycerol 3-phosphate(2-)  (intracellular)
   Genes: RALTA_RS02225 or ugpQ or RALTA_RS25990

16. ethanolamine ammonia-lyase (acetaldehyde-forming), EC 4.3.1.7
   NH4(+) + acetaldehyde <-> ethanolamine  (intracellular)
   Genes: RALTA_RS16190 or eutC or MetaCyc_GJNE_3304_MONOMER or MetaCyc_GJNE_3305_MONOMER

17. L-1-phosphatidylethanolamine:L-serine phosphatidyltransferase, EC 2.7.8.29
   ethanolamine + 3-sn-phosphatidyl-L-serine <-> sn-glycero-3-phosphoethanolamine zwitterion + L-serine  (intracellular)
   Genes: RALTA_RS04855

18. Phsophatidyl-L-serine carboxy-lyase, EC 4.1.1.65
   H(+) + 3-sn-phosphatidyl-L-serine <-> CO(2) + sn-glycero-3-phosphoethanolamine zwitterion  (intracellular)
   Genes: RALTA_RS04855 or MetaCyc_GJNE_1008_MONOMER

19. Phosphatidylethanolamine 2-acylhydrolase, EC 3.1.1.4
   H2O + sn-glycero-3-phosphoethanolamine zwitterion <-> H(+) + fatty acid anion + 1-acyl-sn-glycero-3-phosphoethanolamine  (intracellular)
   Genes: MetaCyc_GJNE_1106_MONOMER

20. R02744, EC 3.1.1.5
   H2O + 2-acylglycerophosphocholine <-> H(+) + L-alpha-glycerophosphocholine + fatty acid anion  (intracellular)
   Genes: MetaCyc_GJNE_3124_MONOMER

21. sn-Glycero-3-phosphocholine glycerophosphohydrolase, EC 3.1.4.2, 3.1.4.46
   H2O + L-alpha-glycerophosphocholine <-> H(+) + sn-glycerol 3-phosphate(2-) + choline  (intracellular)
   Genes: RALTA_RS02225 or ugpQ or RALTA_RS25990

22. sn-Glycerol-3-phosphate:NAD+ 2-oxidoreductase, EC 1.1.1.261, 1.1.1.8, 1.1.1.94
   H(+) + NADH(2-) + glycerone phosphate <-> sn-glycerol 3-phosphate(2-) + NAD(+)  (intracellular)
   Genes: RALTA_RS01370

23. sn-Glycerol-3-phosphate:NADP+ 2-oxidoreductase, EC 1.1.1.261, 1.1.1.94
   H(+) + NADPH + glycerone phosphate <-> NADP(+) + sn-glycerol 3-phosphate(2-)  (intracellular)
   Genes: RALTA_RS01370 or MetaCyc_GJNE_279_MONOMER

24. sn-Glycerol-3-phosphate:(acceptor) 2-oxidoreductase, EC 1.1.5.3, 1.1.99.5
   H(+) + sn-glycerol 3-phosphate(2-) + FAD <-> H(+) + FADH2 + glycerone phosphate  (intracellular)
   Genes: RALTA_RS09755

25. Phosphatidylglycerophosphate phosphohydrolase, EC 3.1.3.27
   H2O + 3-(3-sn-phosphatidyl)-sn-glycerol 1-phosphate <-> sn-glycerol 3-phosphate(2-) + phosphate  (intracellular)
   Genes: RALTA_RS12790 or MetaCyc_GJNE_2623_MONOMER

26. CDP-diacylglycerol:sn-glycerol-3-phosphate 3-phosphatidyltransferase, EC 2.7.8.5
   H(+) + CMP + 3-(3-sn-phosphatidyl)-sn-glycerol 1-phosphate <-> a CDP-diacylglycerol + sn-glycerol 3-phosphate(2-)  (intracellular)
   Genes: RALTA_RS08275 or pgsA or MetaCyc_GJNE_2042_MONOMER

27. CDP-diacylglycerol:phosphatidylglycerol 3-phosphatidyltransferase, EC 2.7.8.-, 2.7.8.5
   H(+) + CMP + a cardiolipin <-> a CDP-diacylglycerol + sn-glycerol 3-phosphate(2-)  (intracellular)
   Genes: clsB or cls or clsB or RALTA_RS25515 or MetaCyc_GJNE_4360_MONOMER or MetaCyc_GJNE_5244_MONOMER

28. R07390, EC 2.7.8.-
   alditol + a cardiolipin <-> 2 sn-glycerol 3-phosphate(2-)  (intracellular)
   Genes: clsB or cls or clsB or RALTA_RS25515 or MetaCyc_GJNE_4360_MONOMER or MetaCyc_GJNE_5183_MONOMER or MetaCyc_GJNE_5244_MONOMER

Genes: pssA, RALTA_RS20265, MetaCyc_GJNE_4152_MONOMER, MetaCyc_GJNE_1009_MONOMER, RALTA_RS02325, RALTA_RS11625, MetaCyc_GJNE_474_MONOMER, MetaCyc_GJNE_1213_MONOMER, MetaCyc_GJNE_2386_MONOMER, plsY, plsX, MetaCyc_GJNE_542_MONOMER, MetaCyc_GJNE_2066_MONOMER, RALTA_RS04800, MetaCyc_GJNE_997_MONOMER, RALTA_RS10745, RALTA_RS17420, RALTA_RS20785, MetaCyc_GJNE_3561_MONOMER, MetaCyc_GJNE_4272_MONOMER, MetaCyc_GJNE_2208_MONOMER, RALTA_RS20650, MetaCyc_GJNE_4140_MONOMER, MetaCyc_GJNE_4240_MONOMER, RALTA_RS02225, ugpQ, RALTA_RS25990, RALTA_RS01370, MetaCyc_GJNE_279_MONOMER, RALTA_RS09755, RALTA_RS16190, eutC, MetaCyc_GJNE_3304_MONOMER, MetaCyc_GJNE_3305_MONOMER, RALTA_RS12790, MetaCyc_GJNE_2623_MONOMER, RALTA_RS08105, RALTA_RS08250, MetaCyc_GJNE_1666_MONOMER, MetaCyc_GJNE_1695_MONOMER, RALTA_RS04855, MetaCyc_GJNE_1008_MONOMER, RALTA_RS08275, pgsA, MetaCyc_GJNE_2042_MONOMER, clsB, cls, RALTA_RS25515, MetaCyc_GJNE_4360_MONOMER, MetaCyc_GJNE_5244_MONOMER, MetaCyc_GJNE_5183_MONOMER, MetaCyc_GJNE_1106_MONOMER, MetaCyc_GJNE_3124_MONOMER

Subsystem: Glycerophospholipid metabolism